A KEGG organism pathway
Organism: Novosphingobium ginsenosidimutans (Prokaryotes > Bacteria > Alphaproteobacteria > Novosphingobium)
Derived from the reference map by orthology, which does not show that the pathway is active here.

Reactions
* L-Selenocysteine => L-Alanine + Hydrogen selenide. L-Selenocysteine + Reduced acceptor <=> Hydrogen selenide + L-Alanine + Acceptor (R03599, EC 4.4.1.16). Catalysed by cysteine desulfurase / selenocysteine lyase: FRF71_05910.
* Selenate => Adenylyl selenate. ATP + Selenate <=> Diphosphate + Adenylyl selenate (R04929, EC 2.7.7.4). Catalysed by bifunctional enzyme CysN/CysC: cysN (FRF71_10230), cysN (FRF71_13070); sulfate adenylyltransferase subunit 2: cysD (FRF71_10225), cysD (FRF71_13065).
* L-Selenocystathionine => Selenohomocysteine. L-Selenocystathionine + H2O <=> Selenohomocysteine + Ammonia + Pyruvate (R04941, EC 4.4.1.13). Catalysed by cysteine-S-conjugate beta-lyase: metC (FRF71_01235).
* Selenohomocysteine => L-Selenomethionine. Selenohomocysteine + 5-Methyltetrahydropteroyltri-L-glutamate <=> L-Selenomethionine + Tetrahydropteroyltri-L-glutamate (R09365, EC 2.1.1.13). Catalysed by 5-methyltetrahydrofolate--homocysteine methyltransferase: FRF71_04560, metH (FRF71_04565).
* L-Selenomethionine => Methaneselenol. L-Selenomethionine + H2O <=> Methaneselenol + Ammonia + 2-Oxobutanoate (R04770, EC 4.4.1.11). Catalysed by methionine-gamma-lyase: FRF71_05530.
* L-Selenomethionine => Selenomethionyl-tRNA(Met). ATP + L-Selenomethionine + tRNA(Met) <=> AMP + Diphosphate + Selenomethionyl-tRNA(Met) (R04773, EC 6.1.1.10). Catalysed by methionyl-tRNA synthetase: FRF71_13540.
* Selenite => Hydrogen selenide. Hydrogen selenide + 3 NADP+ + 3 H2O <=> Selenite + 3 NADPH + 5 H+ (R03596, EC 1.8.1.9). Catalysed by thioredoxin reductase (NADPH): FRF71_10505, trxB (FRF71_12610).
* Methylselenic acid => Methaneselenol. 2 NADPH + 2 H+ + Methylselenic acid <=> 2 NADP+ + 2 H2O + Methaneselenol (R09372, EC 1.8.1.9). Catalysed by thioredoxin reductase (NADPH): FRF71_10505, trxB.

Name of this pathway: Selenocompound metabolism - Novosphingobium ginsenosidimutans
KEGG pathway ngf00450
Class: Metabolism > Metabolism of other amino acids
